MapMan bin: Protein modification > phosphorylation > protein aspartate phosphatase superfamily > FCP phosphatase families > subcluster G phosphatase
Species: Asparagus officinalis
Database: MapMan bin assignment (PLAZA 5.0)
Identifier: 18.4.26.1.4
Parent bin: Protein modification > phosphorylation > protein aspartate phosphatase superfamily > FCP phosphatase families

Genes assigned to this bin (1):
- evm.TU.AsparagusV1_08.3020.V1.1
